MapMan bin: RNA processing > organelle machinery > RNA modification > C-to-U RNA editing > PPR-type RNA editing factor activities > RNA editing factor (DEK36)
Species: Setaria viridis
Database: MapMan bin assignment (PLAZA 5.0)
Identifier: 16.11.3.3.4.36
Parent bin: RNA processing > organelle machinery > RNA modification > C-to-U RNA editing > PPR-type RNA editing factor activities

Genes assigned to this bin (1):
- LOC117837597 (pentatricopeptide repeat-containing protein At4g21300)
